Clusters of the STRING functional association network
Organism: Carnobacterium divergens
Each line gives the genes, then the name.

ydaO, SBO16058.1, yxcB, ppx, SBO16353.1, SBO16364.1, SBO16370.1, SBO16371.1, SBO16373.1, SBO16539.1, SBO16590.1, yugI, SBO16696.1, SBO16698.1, SBO16700.1, SBO16701.1, SBO16702.1, SBO16704.1, SBO16705.1, SBO16706.1, SBO16707.1, SBO16708.1, SBO16709.1, ygaC, SBO17079.1, SBO17293.1, SBO17339.1, SBO17407.1, SBO17408.1, SBO17409.1, RBAM, SBO17411.1, SBO17414.1, SBO17994.1, ykuJ, SBO18118.1, l1n, SBO18272.1, SBO18274.1, SBO18275.1, SBO18318.1, SBO18419.1, SBO18420.1, SBO18421.1, steT, SBO18427.1, gltT, SBO18451.1, SBO18551.1, SBO18553.1, SBO18554.1 -> Mostly uncharacterized, incl. DNA-binding HTH domain, TetR-type, and Cro/C1-type helix-turn-helix domain
ydaO, SBO16058.1, yxcB, ppx, SBO16353.1, SBO16364.1, SBO16370.1, SBO16371.1, SBO16373.1, SBO16539.1, yugI, SBO16696.1, SBO16698.1, ygaC, SBO17079.1, SBO17293.1, SBO17407.1, SBO17408.1, SBO17409.1, RBAM, SBO17411.1, SBO17414.1, SBO17994.1, ykuJ, l1n, SBO18272.1, SBO18274.1, SBO18275.1, SBO18318.1, SBO18419.1, SBO18420.1, SBO18421.1, steT, SBO18427.1, gltT, SBO18451.1, SBO18551.1, SBO18553.1 -> Mostly uncharacterized, incl. DNA-binding HTH domain, TetR-type, and Amino acid/polyamine transporter I
ydaO, SBO16058.1, yxcB, ppx, SBO16353.1, SBO16364.1, SBO16539.1, SBO17079.1, SBO17293.1, SBO17407.1, SBO17408.1, SBO17409.1, RBAM, SBO17411.1, SBO17414.1, SBO17994.1, ykuJ, l1n, SBO18272.1, SBO18274.1, SBO18275.1, SBO18419.1, SBO18420.1, SBO18421.1, steT, SBO18427.1, gltT, SBO18451.1, SBO18551.1, SBO18553.1 -> Mixed, incl. DNA-binding HTH domain, TetR-type, and Amino acid/polyamine transporter I
ydaO, SBO16364.1, SBO16539.1, SBO17079.1, SBO17293.1, SBO17407.1, SBO17408.1, SBO17409.1, RBAM, SBO17411.1, SBO17414.1, SBO17994.1, ykuJ, SBO18274.1, SBO18275.1, gltT, SBO18451.1, SBO18551.1, SBO18553.1 -> Mostly uncharacterized, incl. Calycin, and Putative adhesin
ydaO, SBO16364.1, SBO17079.1, SBO17293.1, SBO17994.1, SBO18551.1, SBO18553.1 -> Mixed, incl. Calycin, and Amino acid permease
SBO16539.1, SBO17407.1, SBO17408.1, SBO17409.1, RBAM, SBO17411.1, ykuJ -> Mixed, incl. Putative adhesin, and Protein of unknown function (DUF1700)
SBO16058.1, yxcB, ppx, SBO16353.1, l1n, SBO18272.1, SBO18427.1 -> Mixed, incl. Transcriptional regulator C-terminal region, and FAD binding
SBO16370.1, SBO16371.1, SBO16373.1, yugI, SBO16696.1, SBO16698.1, ygaC, SBO18318.1 -> Mixed, incl. Protein of unknown function DUF975, and Acetyltransferase (GNAT) domain
SBO16700.1, SBO16701.1, SBO16702.1, SBO16704.1, SBO16705.1, SBO16706.1, SBO16707.1, SBO16708.1, SBO16709.1, SBO17339.1, SBO18118.1, SBO18554.1 -> Mixed, incl. Cro/C1-type helix-turn-helix domain, and TatD related DNase
SBO16706.1, SBO16707.1, SBO16708.1, SBO16709.1, SBO18554.1 -> Mixed, incl. TatD related DNase, and Oxidoreductase activity, acting on paired donors, with incorporation or reduction of molecular oxygen
SBO16125.1, SBO16126.1, yycN, SBO16130.1, SBO16131.1, SBO16400.1, yrhG, SBO16490.1, SBO16491.1, yetF, SBO16530.1, cls, SBO17185.1, SBO17186.1, SBO17187.1, SBO17188.1, SBO17190.1, clsA, SBO17824.1, SBO18290.1, SBO18291.1, SBO18518.1, SBO18519.1, SBO18520.1, SBO18521.1 -> Mixed, incl. Glycerophospholipid metabolism, and CAAX-box protein maturation
SBO16400.1, yrhG, SBO16490.1, SBO16491.1, yetF, SBO16530.1, cls, SBO17185.1, SBO17186.1, SBO17187.1, SBO17188.1, SBO17190.1, clsA, SBO17824.1, SBO18290.1, SBO18291.1 -> Mostly uncharacterized, incl. Cardiolipin synthase, and Lysyltransferase activity
SBO16490.1, SBO16491.1, yetF, SBO16530.1, cls, SBO17190.1, clsA, SBO17824.1, SBO18290.1, SBO18291.1 -> Mixed, incl. Cardiolipin synthase, and Lysyltransferase activity
cls, SBO17190.1, clsA, SBO18290.1, SBO18291.1 -> Cardiolipin synthase, and Lysyltransferase activity
SBO16400.1, yrhG, SBO17185.1, SBO17186.1, SBO17187.1, SBO17188.1 -> Mixed, incl. Aquaporin-like, and PUA-like superfamily
SBO16125.1, SBO16126.1, yycN, SBO16130.1, SBO16131.1 -> Mixed, incl. Sulfatase, N-terminal, and CAAX-box protein maturation
mscL, hpk-2, yufM, SBO16320.1, SBO16380.1, ogt, SBO17281.1, SBO17332.1, SBO17333.1, SBO17334.1, yydA, SBO17336.1, leuB-2, SBO18083.1, ysdC, SBO18152.1, trmL, queG, yxjB, dps-2 -> Mixed, incl. DUF218 domain, and Alpha/beta knot methyltransferases
ogt, SBO17332.1, SBO17333.1, SBO17334.1, yydA, SBO17336.1, leuB-2, SBO18152.1, trmL, queG, yxjB, dps-2 -> Mixed, incl. Alpha/beta knot methyltransferases, and TraX
ogt, SBO18152.1, trmL, queG, yxjB, dps-2 -> Mixed, incl. TraX, and Ferritin-like
SBO17333.1, SBO17334.1, yydA, SBO17336.1, leuB-2 -> Mixed, incl. Restriction endodeoxyribonuclease activity, and Alpha/beta knot methyltransferases
mscL, hpk-2, yufM, SBO16320.1, SBO16380.1, SBO17281.1, SBO18083.1, ysdC -> Mixed, incl. DUF218 domain, and Protein of unknown function DUF975
SBO16143.1, SBO16581.1, SBO16602.1, SBO17025.1, SBO17026.1, SBO17119.1, SBO17392.1, SBO17393.1, SBO17394.1, SBO17395.1, SBO17396.1, SBO17397.1, SBO18103.1, SBO18374.1, SBO18375.1, gtaB-2, SBO18377.1, SBO18378.1, SBO18379.1, SBO18384.1, ytzG-2, rfbX, ydiC, SBO18440.1, SBO18441.1, SBO18442.1, SBO18443.1, SBO18444.1, apxIB, SBO18446.1, SBO18447.1, SBO18543.1, SBO18544.1, SBO18545.1, ydaM, SBO18547.1, SBO18548.1, SBO18549.1, SBO18550.1, SBO18587.1, SBO18589.1, SBO18590.1, SBO18591.1, icaA -> Mixed, incl. Reverse transcriptase/Diguanylate cyclase domain, and Nucleotide-diphospho-sugar transferases
SBO16143.1, SBO16581.1, SBO16602.1, SBO17025.1, SBO17026.1, SBO17119.1, SBO17392.1, SBO17393.1, SBO17394.1, SBO17395.1, SBO17396.1, SBO17397.1, SBO18103.1, SBO18374.1, SBO18375.1, gtaB-2, SBO18377.1, SBO18378.1, SBO18379.1, SBO18384.1, SBO18543.1, SBO18544.1, SBO18545.1, ydaM, SBO18547.1, SBO18548.1, SBO18549.1, SBO18550.1, SBO18587.1, SBO18589.1, SBO18590.1, SBO18591.1, icaA -> Mixed, incl. Reverse transcriptase/Diguanylate cyclase domain, and Nucleotide-diphospho-sugar transferases
SBO16143.1, SBO16581.1, SBO16602.1, SBO17025.1, SBO17026.1, SBO18103.1, SBO18374.1, SBO18375.1, gtaB-2, SBO18377.1, SBO18378.1, SBO18379.1, SBO18384.1, SBO18543.1, SBO18544.1, SBO18545.1, ydaM, SBO18547.1, SBO18548.1, SBO18549.1, SBO18550.1, SBO18587.1, SBO18589.1, SBO18590.1, SBO18591.1, icaA -> Mixed, incl. Reverse transcriptase/Diguanylate cyclase domain, and Nucleotide-diphospho-sugar transferases
SBO16143.1, SBO16581.1, SBO16602.1, SBO17025.1, SBO17026.1, SBO18103.1, SBO18384.1, SBO18543.1, SBO18544.1, SBO18545.1, ydaM, SBO18547.1, SBO18548.1, SBO18549.1, SBO18550.1, SBO18587.1, SBO18589.1, SBO18590.1, SBO18591.1, icaA -> Mixed, incl. Reverse transcriptase/Diguanylate cyclase domain, and Putative diguanylate phosphodiesterase
SBO16143.1, SBO16581.1, SBO16602.1, SBO18103.1, SBO18384.1, SBO18543.1, SBO18544.1, SBO18545.1, ydaM, SBO18547.1, SBO18548.1, SBO18549.1, SBO18550.1, SBO18587.1, icaA -> Mixed, incl. Reverse transcriptase/Diguanylate cyclase domain, and Putative diguanylate phosphodiesterase
rnr, yfmL, deaD, mutT, cshA, pnpA, obg, yjbO, cshB, rph, ysgA -> Mixed, incl. RNA helicase activity, and PNPase/RNase PH domain superfamily
SBO18544.1, SBO18545.1, ydaM, SBO18547.1, SBO18548.1 -> Mixed, incl. Glucosyltransferase activity, and Diguanylate cyclase activity
rnr, yfmL, mutT, pnpA, cshB, rph -> PNPase/RNase PH domain superfamily, and DEAD/DEAH box helicase domain
SBO16143.1, SBO16581.1, SBO16602.1, SBO18384.1, SBO18543.1, SBO18587.1 -> Diguanylate cyclase, and Putative diguanylate phosphodiesterase
SBO18374.1, SBO18375.1, gtaB-2, SBO18377.1, SBO18378.1, SBO18379.1 -> Mixed, incl. Domain of unknown function DUF5105, and Protein of unknown function (DUF1700)
SBO17393.1, SBO17394.1, SBO17395.1, SBO17396.1, SBO17397.1 -> Mixed, incl. Carbonate dehydratase activity, and Glycosylation
ytzG-2, rfbX, ydiC, SBO18440.1, SBO18441.1, SBO18442.1, SBO18443.1, SBO18444.1, apxIB, SBO18446.1, SBO18447.1 -> Mostly uncharacterized, incl. Biotin-lipoyl like, and Peptidase C39 family
SBO18441.1, SBO18443.1, SBO18444.1, apxIB, SBO18446.1, SBO18447.1 -> Mixed, incl. Biotin-lipoyl like, and Peptidase C39 family
ytzG-2, rfbX, ydiC, SBO18440.1, SBO18442.1 -> Mixed, incl. Peptidoglycan biosynthesis protein, SpoVB-type, and Sugar (and other) transporter
comFA, comFC, SBO16460.1, SBO16462.1, lepB-2, SBO16464.1, SBO16465.1, SBO16466.1, SBO16467.1, SBO16468.1, gspE, SBO16470.1, SBO16471.1, SBO16472.1, SBO16473.1, SBO16474.1, SBO16475.1, SBO16476.1, SBO16477.1, SBO16478.1, SBO16479.1, SBO16480.1, SBO16481.1, SBO16482.1, comC, comEA, comEC, SBO17639.1, dprA, SBO18344.1, SBO18345.1, SBO18346.1, SBO18347.1, comGC, SBO18349.1, SBO18350.1, SBO18351.1, SBO18352.1, lysR-3, SBO18354.1, yxkD, SBO18491.1 -> Mixed, incl. DNA-mediated transformation, and Signal peptide processing
comFA, comFC, SBO16460.1, SBO16462.1, lepB-2, SBO16464.1, SBO16465.1, SBO16466.1, SBO16467.1, SBO16468.1, gspE, SBO16470.1, SBO16471.1, SBO16472.1, SBO16473.1, SBO16474.1, SBO16475.1, SBO16476.1, SBO16477.1, SBO16478.1, SBO16479.1, SBO16480.1, SBO16481.1, SBO16482.1, comC, comEA, comEC, dprA, SBO18344.1, SBO18345.1, SBO18346.1, SBO18347.1, comGC, SBO18349.1, SBO18350.1, SBO18351.1, SBO18491.1 -> Mixed, incl. DNA-mediated transformation, and Signal peptide processing
comFA, comFC, gspE, SBO16470.1, SBO16471.1, SBO16472.1, SBO16473.1, comC, comEA, comEC, dprA, SBO18344.1, SBO18345.1, SBO18346.1, SBO18347.1, comGC, SBO18349.1, SBO18350.1, SBO18351.1 -> DNA-mediated transformation, and Peptidase A24A, N-terminal
comFA, comFC, gspE, SBO16470.1, SBO16471.1, SBO16472.1, SBO16473.1, comC, comEA, comEC, dprA -> DNA-mediated transformation, and Peptidase A24A, N-terminal
gspE, SBO16470.1, SBO16471.1, SBO16472.1, SBO16473.1 -> Type II/IV secretion system protein, and Peptidase A24A, N-terminal
